Pathway: Naphthalene degradation - Paenibacillus durus
KEGG pathway pdu00626
Organism: Paenibacillus durus (Prokaryotes > Bacteria > Bacilli > Paenibacillus)
The steps and any description are KEGG's general ones. This genome's genes are matched to them by orthology.
Class: Metabolism > Xenobiotics biodegradation and metabolism

Reactions:
* 1-Hydroxymethylnaphthalene => 1-Naphthaldehyde. 1-Hydroxymethylnaphthalene + NAD+ <=> 1-Naphthaldehyde + NADH + H+ (R06917, EC 1.1.1.1). Catalysed by acetaldehyde dehydrogenase / alcohol dehydrogenase: PDUR_18575; alcohol dehydrogenase: PDUR_13275.
* (2-Naphthyl)methanol => 2-Naphthaldehyde. (2-Naphthyl)methanol + NAD+ <=> 2-Naphthaldehyde + NADH + H+ (R06927, EC 1.1.1.1). Catalysed by acetaldehyde dehydrogenase / alcohol dehydrogenase: PDUR_18575; alcohol dehydrogenase: PDUR_13275.
